Organism: Granulicella arctica. Proteins placed by automatic annotation (unreviewed entries).

Member: deoxyribokinase (EC 2.7.1.229). Genes: deoK (HDF17_003086, A0A7Y9PKG2)
  2-deoxy-D-ribose + ATP = 2-deoxy-D-ribose 5-phosphate + ADP + H(+) [RHEA:30871]

Pathway: D-ribose degradation (carbohydrate metabolism) in Granulicella arctica.
